Lipoate biosynthesis in Ectobacillus JY-23

Genome GCF_023022965.1 (Bacilli); 2 of 3 orthologous groups present.

- LipA, Lipoate synthase (COG0320; EC 2.8.1.8): MUG87_RS10415 (WP_281503700.1, 319 aa)
  [[Fe-S] cluster scaffold protein carrying a second [4Fe-4S](2+) cluster] + N(6)-octanoyl-L-lysyl-[protein] + 2 oxidized [2Fe-2S]-[ferredoxin] + 2 S-adenosyl-L-methionine + 4 H(+) = [[Fe-S] cluster scaffold protein] + N(6)-[(R)-dihydrolipoyl]-L-lysyl-[protein] + 4 Fe(3+) + 2 hydrogen sulfide + 2 5'-deoxyadenosine + 2 L-methionine + 2 reduced [2Fe-2S]-[ferredoxin]
- LplA, Lipoate-protein ligase A (COG0095; EC 6.3.1.20): MUG87_RS07650 (WP_247086901.1, 278 aa), MUG87_RS12015 (WP_247082439.1, 277 aa), MUG87_RS16795 (WP_247083682.1, 328 aa)
  L-lysyl-[lipoyl-carrier protein] + (R)-lipoate + ATP = N(6)-[(R)-lipoyl]-L-lysyl-[lipoyl-carrier protein] + AMP + diphosphate + H(+)
Not found in this genome: LipB (COG0321)
